# A6JX85
Organism: Rattus norvegicus (translated from human by orthology)
Evidence: text mining, prediction, high-throughput screens or automatic expansion of pathway diagrams; not curated as such by hand
Identifier: A6JX85

Text-mined or predicted regulation:
Transcription factors without a cited paper, each regulates transcription of A6JX85: A0A8I5ZMQ8 [ARACNe-GTEx, ENCODE-proximal, PAZAR, DoRothEA confidence D]; A6K0R2 [ReMap, DoRothEA confidence D]; A6KC47, Esr1, Ets1, Foxp1, Hnf4a, Tfap2c [PAZAR, DoRothEA confidence D]; Nrf1, Rad21, Spi1 [ENCODE-proximal]